Porphyrin and chlorophyll metabolism in Candidatus Lachnocurva vaginae
Subsystem of 699240.12 (emmamglass/Bacterial_Pathogens_GENRE_Database), a genome-scale metabolic model of Candidatus Lachnocurva vaginae. It holds 16 reactions and 15 genes.
The model file names no subsystems; reactions are grouped by the subsystem or pathway that their identifiers have in BiGG, VMH, KEGG or MetaCyc, so a group may be only a fragment of its pathway.
Identifiers like pth:PTH_0951 are KEGG genes, often of other species, which seem to stand in for this genome's matching genes.

reaction | equation | compartment | EC | gene rule | PMID
rxn07587_c: S-Adenosyl-L-Methionine:Cobalt-Precorrin-5B (C1)-Methyltransferase | Cobalt-precorrin 5B + S-Adenosyl-L-methionine <=> Cobalt-precorrin 6 + S-Adenosyl-homocysteine + H+ | cytosol | 2.1.1.195 | pth:PTH_0951 or fpr:FP2_02770 | -
rxn07588_c: rxn07588 | S-Adenosyl-L-methionine + Cobalt-precorrin 6B <=> Cobalt-precorrin 7 + S-Adenosyl-homocysteine + H+ | cytosol | 2.1.1.-, 2.1.1.132 | mjh:JH146_1437 or aman:B6F84_01390 or mel:Metbo_0988 | -
rxn03513_c: S-Adenosyl-L-methionine:precorrin-3B C17-methyltransferase | Precorrin 3B + S-Adenosyl-L-methionine <=> Precorrin 4 + S-Adenosyl-homocysteine + 2 H+ | cytosol | 2.1.1.131 | fva:FV113G1_14560 | -
rxn04047_c: precorrin-3B C17-methyltransferase | Cobalt-precorrin 3 + S-Adenosyl-L-methionine <=> Cobalt-precorrin 4 + S-Adenosyl-homocysteine + H+ | cytosol | 2.1.1.131 | fva:FV113G1_14560 | -
rxn32318_c: Coproporphyrinogen-Iii:S-Adenosyl-L-Methionine Oxidoreductase(Decarboxylating) | CoproporphyrinogenIII + 2 S-Adenosyl-L-methionine <=> 2 L-Methionine + ProtoporphyrinogenIX + 2 5'-Deoxyadenosine + 2 CO2 | cytosol | 1.3.98.3, 1.3.99.22 | pxv:FXF36_11550 or bsm:BSM4216_0988 | -
rxn11665_c: rxn11665 | Mg-Protoporphyrin IX 13-monomethyl ester + H2O + A <=> 13(1)-Hydroxy-Mg-protoporphyrin IX 13-monomethyl ester + AH2 | cytosol | - | pft:JBW_01247 | -
rxn11666_c: rxn11666 | 13(1)-Hydroxy-Mg-protoporphyrin IX 13-monomethyl ester + A <=> 13(1)-Oxo-Mg-protoporphyrin IX 13-monomethyl ester + AH2 | cytosol | - | pft:JBW_01247 | -
rxn11667_c: rxn11667 | 13(1)-Oxo-Mg-protoporphyrin IX 13-monomethyl ester + A <=> Divinylprotochlorophyllide + AH2 | cytosol | - | pft:JBW_01247 | -
rxn32256_c: Glutamate--Trna Ligase | tRNA-Glu + ATP + L-Glutamate <=> L-Glutamyl-tRNA-Glu + PPi + AMP + H+ | cytosol | 6.1.1.17, 6.1.1.24 | bfi:CIY_21430 | -
rxn05029_c: ATP:cobinamide Cobeta-adenosyltransferase | Cobinamide + ATP <=> Adenosyl cobinamide + Triphosphate | cytosol | 2.5.1.17 | pxv:FXF36_07140 | -
rxn03535_c: ATP:cob(I)yrinic acid-a,c-diamide Cobeta-adenosyltransferase | Cob(I)yrinate diamide + ATP <=> Adenosyl cobyrinate diamide + Triphosphate | cytosol | 2.5.1.17 | pxv:FXF36_07140 | -
rxn08194_c: Atp:Cob(I)Alamin Co-Beta-Adenosyltransferase | Cbl + ATP <=> Calomide + Triphosphate | cytosol | 2.5.1.17 | pxv:FXF36_07140 | -
rxn38539_c: Magnesium-protoporphyrin IX chelatase | Mg + Protoporphyrin + H2O + ATP <=> Mg-protoporphyrin IX + ADP + Phosphate + 3 H+ | cytosol | 6.6.1.1 | abri:DFR85_08545 | -
rxn38087_c: CobT | Dimethylbenzimidazole + Nicotinate ribonucleotide <=> H+ + Niacin + alpha-Ribazole 5'-phosphate | cytosol | 2.4.2.21 | bpl:BURPS1106A_1037 | -
rxn03150_c: alpha-ribazole 5-phosphate phosphatase | alpha-Ribazole 5'-phosphate + H2O => alpha-Ribazole + Phosphate | cytosol | 3.1.3.73 | thep:DYI95_010310 | -
rxn37661_c: Anaerobic Cobalt Chelatase | Co2+ + Sirohydrochlorin <=> Cobalt-precorrin 2 + 2 H+ | cytosol | 4.99.1.3 | kal:KALB_1452 | -

Genes: pth:PTH_0951, fpr:FP2_02770, mjh:JH146_1437, aman:B6F84_01390, mel:Metbo_0988, pxv:FXF36_11550, bsm:BSM4216_0988, thep:DYI95_010310, pft:JBW_01247, bfi:CIY_21430, pxv:FXF36_07140, abri:DFR85_08545, bpl:BURPS1106A_1037, kal:KALB_1452, fva:FV113G1_14560